EMBL GEMs Sediminimonas qiaohouensis DSM 21189: Aromatic Compound degradation
Organism: Sediminimonas qiaohouensis DSM 21189
9 reactions and 8 genes.
The model file names no subsystems; reactions are grouped by the subsystem or pathway that their identifiers have in BiGG, VMH, KEGG or MetaCyc, so a group may be only a fragment of its pathway.

- CoA + 4 H+ + O-Succinylbenzoyl-CoA <=> Succinyl-CoA + Benzoyl-CoA in the cytosol. Benzoylsuccinyl-CoA thiolase, no gene assigned.
- 4 H+ + Succinyl-CoA + Benzoate <=> Succinate + Benzoyl-CoA in the cytosol. Succinyl:benzoate CoA transferase, encoded by WP_037374329.1.
- 4-Hydroxybenzoate + Succinyl-CoA <=> Succinate + 4 hydroxybenoyl CoA in the cytosol. Succinyl:4-hydroxybenzoate CoA transferase, encoded by WP_037374329.1.
- 6 H+ + 4 hydroxybenoyl CoA + Ferredoxin (reduced form 4:2) => H2O + Benzoyl-CoA + Ferredoxin (oxidized form 4:2) in the cytosol. 4-hydroxybenzoylCoA reducatse, encoded by WP_026756539.1 and WP_026758301.1 and WP_026758302.1.
- NAD+ + Benzyl alcohol <=> H+ + NADH + Benzaldehyde in the cytosol. Benzyl alcohol dehydrogenase (EC 1.1.1.90), encoded by WP_026756723.1.
- H2O + NAD+ + Benzaldehyde => 2 H+ + NADH + Benzoate in the cytosol. Benzaldehyde dehydrogenase (EC 1.2.1.29), encoded by WP_026756724.1 or WP_026757659.1.
- ATP + CoA + 4 H+ + Benzoate => AMP + Diphosphate + Benzoyl-CoA in the cytosol. Benzoate CoA ligase (EC 6.2.1.25), encoded by WP_026756525.1.
- H2O + NAD+ + 4-Hydroxybenzaldehyde => 4-Hydroxybenzoate + 2 H+ + NADH in the cytosol. VNDH 2 (EC 1.2.1.64), encoded by WP_026757659.1.
- 4-Hydroxybenzoate + ATP + CoA => AMP + Diphosphate + 4 hydroxybenoyl CoA in the cytosol. 4-hydroxybenzoate--coenzyme A ligase (EC 6.2.1.27), encoded by WP_026756525.1.